ITK
Organism: Homo sapiens
Evidence: text mining, prediction, high-throughput screens or automatic expansion of pathway diagrams; not curated as such by hand
Identifier: Q08881
Protein name: Tyrosine-protein kinase ITK/TSK

Text-mined or predicted regulation:
INSR (Insulin receptor) acts on ITK [NetworKIN; PMID 17570479]
PRRT2 (Proline-rich transmembrane protein 2) acts on ITK [NCI-PID; PMID 7561053]
ESR1 (Estrogen receptor) induces transcription of ITK [ExTRI; PMID 22101269]
FOXQ1 (Forkhead box protein Q1) induces transcription of ITK [ExTRI; PMID 21285253]
HNF4A (Hepatocyte nuclear factor 4-alpha) induces transcription of ITK [ExTRI; PMID 21384409]
MBD2 (Methyl-CpG-binding domain protein 2) induces transcription of ITK [ExTRI; PMID 23054398]
MYB (Transcriptional activator Myb) induces transcription of ITK [ExTRI, HOCOMOCO, ReMap, DoRothEA confidence C; PMID 22101269]
NR4A3 (Nuclear receptor subfamily 4 group A member 3) induces transcription of ITK [ExTRI; PMID 10382746]
Transcription factors without a cited paper, each regulates transcription of ITK: CEBPA, CTCF, EGR1, ETS1, FOS, FOXP1, PRDM14, SPI1, STAT1, TAL1 [PAZAR, DoRothEA confidence D]; MAF, RBPJ, STAT5B [ReMap, DoRothEA confidence D]; RUNX3, TBX21 [ARACNe-GTEx, ReMap, DoRothEA confidence C]
Phosphorylation at Tyr512 by SH2D2A [REACH, Sparser; PMID 20305788, 28644030]; SRC [REACH, Sparser; PMID 17897671, 23982207]; ITK [REACH; PMID 23933134]; PRRT2 [NCI-PID; PMID 7561053]; HCK [KEA; PMID 17570479]; INSR [KEA; PMID 17570479]